Cell cycle organisation > mitosis and meiosis > metaphase to anaphase transition > Anaphase-Promoting Complex/Cyclosome (APC/C)-dependent ubiquitination > APC/C E3 ubiquitin protein ligase complex > platform subcomplex > component APC1
Vanilla planifolia, MapMan bin assignment (PLAZA 5.0)

Identifier: 13.3.3.1.1.1.1
Parent bin: Cell cycle organisation > mitosis and meiosis > metaphase to anaphase transition > Anaphase-Promoting Complex/Cyclosome (APC/C)-dependent ubiquitination > APC/C E3 ubiquitin protein ligase complex > platform subcomplex

Genes assigned to this bin (1):
- HPP92_012039
